Riboflavin/FAD biosynthesis in Urechidicola croceus LPB0138

Genome GCF_001761325.1 (Bacteroidota); 7 of 12 orthologous groups present.

- ribA, GTP cyclohydrolase II (COG0807; EC 3.5.4.25): LPB138_RS04300 (WP_070236091.1, 374 aa)
  GTP + 4 H2O = 2,5-diamino-6-hydroxy-4-(5-phosphoribosylamino)-pyrimidine + formate + 2 phosphate + 3 H(+)
- RibD1, Diaminohydroxyphosphoribosylaminopyrimidine deaminase (COG0117; EC 3.5.4.26): LPB138_RS15185 (WP_070238109.1, 351 aa)
  2,5-diamino-6-hydroxy-4-(5-phosphoribosylamino)-pyrimidine + H2O + H(+) = 5-amino-6-(5-phospho-D-ribosylamino)uracil + NH4(+)
- RibD2, 5-amino-6-(5-phosphoribosylamino)uracil reductase (COG1985; EC 1.1.1.193): LPB138_RS15185 (WP_070238109.1, 351 aa)
  5-amino-6-(5-phospho-D-ribitylamino)uracil + NADP(+) = 5-amino-6-(5-phospho-D-ribosylamino)uracil + NADPH + H(+)
- RibB, 3,4-dihydroxy-2-butanone 4-phosphate synthase (COG0108; EC 4.1.99.12): LPB138_RS04300 (WP_070236091.1, 374 aa)
  D-ribulose 5-phosphate = (2S)-2-hydroxy-3-oxobutyl phosphate + formate + H(+)
- RibE, 6,7-dimethyl-8-ribityllumazine synthase (COG0054; EC 2.5.1.78): LPB138_RS04430 (WP_070236115.1, 156 aa)
  (2S)-2-hydroxy-3-oxobutyl phosphate + 5-amino-6-(D-ribitylamino)uracil = 6,7-dimethyl-8-(1-D-ribityl)lumazine + phosphate + 2 H2O + H(+)
- RibC, Riboflavin synthase (COG0307; EC 2.5.1.9): LPB138_RS12465 (WP_070237602.1, 194 aa)
  2 6,7-dimethyl-8-(1-D-ribityl)lumazine + H(+) = 5-amino-6-(D-ribitylamino)uracil + riboflavin
- RibF1, FAD synthase (COG0196; EC 2.7.7.2): LPB138_RS09750 (WP_231961654.1, 294 aa)
  FMN + ATP + H(+) = FAD + diphosphate
Not found in this genome: gch3 (COG2429), ArfB (COG1402), RibCA (COG1731), RifK (COG1339), RibL (COG0615)
